L-asparagine biosynthesis in Photinus pyralis

Class: Amino-acid biosynthesis. Proteins placed by automatic annotation (unreviewed entries).

Sub-pathway: L-asparagine from L-aspartate (L-Gln route)
Step 1 of 1: asparagine synthase (glutamine-hydrolyzing) (EC 6.3.5.4). Genes: PPYR_08773 (A0A1Y1M6J0)
  L-aspartate + L-glutamine + ATP + H2O = L-asparagine + L-glutamate + AMP + diphosphate + H(+) [RHEA:12228]

Not placed at a step:
Other members. Genes: PPYR_08947 (A0A1Y1KR92)
